Gut microbiome atlas model msp_0121: Galactose metabolism
Organism: Oscillibacter sp. CAG:241 62 21 (metagenomic species pangenome msp_0121)
11 reactions.
The model file names no subsystems; reactions are grouped by the subsystem or pathway that their identifiers have in BiGG, VMH, KEGG or MetaCyc, so a group may be only a fragment of its pathway.

- UDP-glucose <=> UDP-galactose in the cytosol. UDPglucose 4-epimerase (EC 5.1.3.2), no gene assigned.
- H2O + Sucrose => D-Glucose + D-Fructose in the cytosol. alpha-D-Glucoside glucohydrolase (EC 3.2.1.20, 3.2.1.26, 3.2.1.48), no gene assigned.
- ATP + Galactose => ADP + D-Galactose 1-phosphate in the cytosol. ATP:D-galactose 1-phosphotransferase (EC 2.7.1.6), no gene assigned.
- H2O + Melitose => D-Fructose + Melibiose in the cytosol. Raffinose fructohydrolase (EC 3.2.1.26), no gene assigned.
- 6-Phospho-D-galactose <=> D-Tagatose 6-phosphate in the cytosol. D-Galactose 6-phosphate ketol-isomerase (EC 5.3.1.26), no gene assigned.
- ATP + D-Tagatose 6-phosphate => ADP + D-Tagatose 1,6-biphosphate in the cytosol. ATP:D-tagatose-6-phosphate 1-phosphotransferase (EC 2.7.1.11, 2.7.1.144, 2.7.1.145, 2.7.1.56), no gene assigned.
- ITP + D-Tagatose 6-phosphate <=> IDP + D-Tagatose 1,6-biphosphate in the cytosol. ITP:D-Tagatose 6-phosphate 1-phosphotransferase (EC 2.7.1.11), no gene assigned.
- CTP + D-Tagatose 6-phosphate => CDP + D-Tagatose 1,6-biphosphate in the cytosol. CTP:D-Tagatose 6-phosphate 1-phosphotransferase (EC 2.7.1.11), no gene assigned.
- UTP + D-Tagatose 6-phosphate => UDP + D-Tagatose 1,6-biphosphate in the cytosol. UTP:D-Tagatose 6-phosphate 1-phosphotransferase (EC 2.7.1.11), no gene assigned.
- H2O + Stachyose => D-Fructose + Manninotriose in the cytosol. Stachyose fructohydrolase (EC 3.2.1.26), no gene assigned.
- H+ + Dulcose + Protein N-pros-phosphohistidine => Galactitol 1-phosphate + Protein histidine in the cytosol. Protein-N(pai)-phosphohistidine:sugar N(pai)-phosphotransferase (EC 2.7.1.69), no gene assigned.